# Lipopolysaccharide biosynthesis - Elioraea tepida
KEGG pathway elio00540
Organism: Elioraea tepida (Prokaryotes > Bacteria > Alphaproteobacteria > Elioraea)
The steps and any description are KEGG's general ones. This genome's genes are matched to them by orthology.
Class: Metabolism > Glycan biosynthesis and metabolism

Lipopolysaccharide (LPS) is the major component of the outer membrane of Gram-negative bacteria consisting of three domains: a hydrophobic anchor called lipid A, a non-repeating core oligosaccharide (OS) and a repetitive glycan polymer called O-antigen or O-polysaccharide (O-PS). The enzymes for the biosynthesis of lipid A are well conserved among Gram-negative bacterial species. The core OS connecting lipid A with O-antigen is divided into inner and outer parts. Five core types, K-12 and R1-R4, are identified in Escherichia coli, with the common inner part composed of Kdo (ketodeoxyoctulosonic acid) and Hep (heptose) residues and the outer part made of various sugar residues. O-antigen is the most variable part used for serotyping of pathogenic Escherichia coli, where about 170 types are known. All three domains are involved in toxicity, pathogenicity, antimicrobial resistance and other activities.

## KDO2-lipid A biosynthesis, Raetz pathway, LpxL-LpxM type (module M00060, partly present)
(1) UDP-N-acetyl-alpha-D-glucosamine => UDP-3-O-(3-hydroxytetradecanoyl)-N-acetylglucosamine. (3R)-3-Hydroxytetradecanoyl-[acyl-carrier protein] + UDP-N-acetyl-alpha-D-glucosamine <=> Acyl-carrier protein + UDP-3-O-(3-hydroxytetradecanoyl)-N-acetylglucosamine (R04567, EC 2.3.1.129). Catalysed by UDP-N-acetylglucosamine acyltransferase: lpxA (KO353_15785).
(2) UDP-3-O-(3-hydroxytetradecanoyl)-N-acetylglucosamine => UDP-3-O-(3-hydroxytetradecanoyl)-D-glucosamine. UDP-3-O-(3-hydroxytetradecanoyl)-N-acetylglucosamine + H2O <=> UDP-3-O-(3-hydroxytetradecanoyl)-D-glucosamine + Acetate (R04587, EC 3.5.1.108). Catalysed by UDP-3-O-[3-hydroxymyristoyl] N-acetylglucosamine deacetylase: lpxC (KO353_04940).
(3) UDP-3-O-(3-hydroxytetradecanoyl)-D-glucosamine => UDP-2,3-bis(3-hydroxytetradecanoyl)glucosamine. UDP-3-O-(3-hydroxytetradecanoyl)-D-glucosamine + (3R)-3-Hydroxytetradecanoyl-[acyl-carrier protein] <=> UDP-2,3-bis(3-hydroxytetradecanoyl)glucosamine + Acyl-carrier protein (R04550, EC 2.3.1.191). Catalysed by UDP-3-O-[3-hydroxymyristoyl] glucosamine N-acyltransferase: lpxD (KO353_15775).
(4) UDP-2,3-bis(3-hydroxytetradecanoyl)glucosamine => Lipid X. UDP-2,3-bis(3-hydroxytetradecanoyl)glucosamine + H2O <=> UMP + Lipid X (R04549, EC 3.6.1.54). Catalysed by UDP-2,3-diacylglucosamine hydrolase: lpxI (KO353_15790).
(5) UDP-2,3-bis(3-hydroxytetradecanoyl)glucosamine + Lipid X => Lipid A disaccharide. UDP-2,3-bis(3-hydroxytetradecanoyl)glucosamine + Lipid X <=> UDP + Lipid A disaccharide (R04606, EC 2.4.1.182). Catalysed by lipid-A-disaccharide synthase: lpxB (KO353_15465).
(6) Lipid A disaccharide => 2,3,2'3'-Tetrakis(3-hydroxytetradecanoyl)-D-glucosaminyl-1,6-beta-D-glucosamine 1,4'-bisphosphate. ATP + Lipid A disaccharide <=> ADP + 2,3,2'3'-Tetrakis(3-hydroxytetradecanoyl)-D-glucosaminyl-1,6-beta-D-glucosamine 1,4'-bisphosphate (R04657, EC 2.7.1.130). Catalysed by tetraacyldisaccharide 4'-kinase: lpxK (KO353_10645).
(7) 2,3,2'3'-Tetrakis(3-hydroxytetradecanoyl)-D-glucosaminyl-1,6-beta-D-glucosamine 1,4'-bisphosphate => 3-Deoxy-D-manno-octulosonyl-lipid IV(A). 2,3,2'3'-Tetrakis(3-hydroxytetradecanoyl)-D-glucosaminyl-1,6-beta-D-glucosamine 1,4'-bisphosphate + CMP-3-deoxy-D-manno-octulosonate <=> 3-Deoxy-D-manno-octulosonyl-lipid IV(A) + CMP (R04658, EC 2.4.99.12). Catalysed by 3-deoxy-D-manno-octulosonic-acid transferase: KO353_10650.
(8) 3-Deoxy-D-manno-octulosonyl-lipid IV(A) => KDO2-lipid IVA. 3-Deoxy-D-manno-octulosonyl-lipid IV(A) + CMP-3-deoxy-D-manno-octulosonate <=> KDO2-lipid IVA + CMP (R05074, EC 2.4.99.13). Catalysed by 3-deoxy-D-manno-octulosonic-acid transferase: KO353_10650.
(9) KDO2-lipid IVA => Lauroyl-KDO2-lipid IV(A). Dodecanoyl-[acyl-carrier protein] + KDO2-lipid IVA <=> Lauroyl-KDO2-lipid IV(A) + Acyl-carrier protein (R05146, EC 2.3.1.241). Catalysed by Kdo2-lipid IVA lauroyltransferase/acyltransferase: KO353_10640.
(10) Lauroyl-KDO2-lipid IV(A) => KDO2-lipid A. Reaction R05075. No gene is listed for this step.

## Further reactions
D-Arabinose 5-phosphate => 3-Deoxy-D-manno-octulosonate 8-phosphate. 3-Deoxy-D-manno-octulosonate 8-phosphate + Orthophosphate <=> Phosphoenolpyruvate + D-Arabinose 5-phosphate + H2O (R03254, EC 2.5.1.55). Catalysed by 2-dehydro-3-deoxyphosphooctonate aldolase (KDO 8-P synthase): kdsA (KO353_00765).
3-Deoxy-D-manno-octulosonate => CMP-3-deoxy-D-manno-octulosonate. CTP + 3-Deoxy-D-manno-octulosonate <=> Diphosphate + CMP-3-deoxy-D-manno-octulosonate (R03351, EC 2.7.7.38). Catalysed by 3-deoxy-manno-octulosonate cytidylyltransferase (CMP-KDO synthetase): KO353_08630.
Sedoheptulose 7-phosphate <=> D-glycero-beta-D-manno-Heptose 7-phosphate (R05645, EC 5.3.1.28). Catalysed by D-sedoheptulose 7-phosphate isomerase: KO353_01740.
D-glycero-beta-D-manno-Heptose 7-phosphate => D-glycero-beta-D-manno-Heptose 1,7-bisphosphate. ATP + D-glycero-beta-D-manno-Heptose 7-phosphate <=> ADP + D-glycero-beta-D-manno-Heptose 1,7-bisphosphate (R05646, EC 2.7.1.167). Catalysed by D-beta-D-heptose 7-phosphate kinase / D-beta-D-heptose 1-phosphate adenosyltransferase: rfaE1 (KO353_07190).
D-glycero-beta-D-manno-Heptose 1-phosphate => ADP-D-glycero-beta-D-manno-heptose. ATP + D-glycero-beta-D-manno-Heptose 1-phosphate <=> Diphosphate + ADP-D-glycero-beta-D-manno-heptose (R05644, EC 2.7.7.70). Catalysed by D-beta-D-heptose 7-phosphate kinase / D-beta-D-heptose 1-phosphate adenosyltransferase: rfaE1.
ADP-D-glycero-beta-D-manno-heptose <=> ADP-L-glycero-beta-D-manno-heptose (R05176, EC 5.1.3.20). Catalysed by ADP-L-glycero-D-manno-heptose 6-epimerase: rfaD (KO353_06515).
Sedoheptulose 7-phosphate <=> D-glycero-alpha-D-manno-Heptose 7-phosphate (R09769, EC 5.3.1.28). Catalysed by D-sedoheptulose 7-phosphate isomerase: KO353_01740.
Octadecanoyl-[acyl-carrier protein] + H. pylori KDO2-lipid IVA <=> Stearoyl-KDO2-lipid IVA + Acyl-carrier protein (R12193, EC 2.3.1.-). Catalysed by Kdo2-lipid IVA lauroyltransferase/acyltransferase: KO353_10640.
D-Arabinose 5-phosphate <=> D-Ribulose 5-phosphate (R01530, EC 5.3.1.13). Catalysed by arabinose-5-phosphate isomerase: KO353_14215.
3-Deoxy-D-manno-octulosonyl-lipid IV(A) + CMP-3-deoxy-D-manno-octulosonate <=> Di[3-deoxy-D-manno-octulosonyl]-lipid IV(A) + CMP (R06285, EC 2.4.99.13). Catalysed by 3-deoxy-D-manno-octulosonic-acid transferase: KO353_10650.
